Lysine biosynthesis I

Organism: Zea mays ver5
Source: Plant Reactome R-ZMY-1119273; GO: obsolete L-lysine biosynthetic process via diaminopimelate and N-succinyl-2-amino-6-ketopimelate (GO:0033359)

Inferred computationally, by protein orthology, from the curated rice pathway; names of forms and residue numbers follow that pathway's proteins.

Part of: Amino acid biosynthesis

Steps, following the curated links (steps without a link are placed after those that make their inputs):

Reaction 1: aspartate kinase
L-Asp + ATP → L-aspartyl-4-phosphate + ADP
Compartment: cytosol
Enzyme or catalyst: aspartate kinase, aspartate kinase activity (EC 2.7.2.4)
Where:
  L-Asp = L-aspartate(1-)
  L-aspartyl-4-phosphate = 4-phospho-L-aspartic acid
  aspartate kinase = any of Zm00001eb064530, Zm00001eb177530, Zm00001eb142510, Zm00001eb094670, Homologues of bifunctional aspartokinase/homoserine dehydrogenase (LOC_OS09G12290.1)
  Homologues of bifunctional aspartokinase/homoserine dehydrogenase (LOC_OS09G12290.1) = any of Zm00001eb097580, Zm00001eb309070
Followed by: step 2
Leads on, in another pathway, to: aspartate-semialdehyde dehydrogenase plastidic (in Lysine biosynthesis VI)

Reaction 2: aspartate-semialdehyde dehydrogenase
L-aspartyl-4-phosphate + NADPH + H+ → L-aspartate-semialdehyde + NADP+ + Pi
Compartment: cytosol
Enzyme or catalyst: aspartate-semialdehyde dehydrogenase, aspartate-semialdehyde dehydrogenase (NADP+) activity (EC 1.2.1.11)
Where:
  L-aspartate-semialdehyde = L-aspartic 4-semialdehyde
  aspartate-semialdehyde dehydrogenase = any of Zm00001eb051410, Zm00001eb214360
Followed by: step 3
Leads on, in another pathway, to: homoserine dehydrogenase (in Homoserine biosynthesis)

Reaction 3: dihydrodipicolinate synthase
L-aspartate-semialdehyde + PYR → L-2,3-dihydrodipicolinate + 2 H2O
Compartment: cytosol
Enzyme or catalyst: Homologues of dihydrodipicolinate synthase (LOC_OS04G48540.1), 4-hydroxy-tetrahydrodipicolinate synthase activity (EC 4.3.3.7)
Where:
  PYR = pyruvate
  L-2,3-dihydrodipicolinate = (S)-2,3-dihydrodipicolinic acid
  Homologues of dihydrodipicolinate synthase (LOC_OS04G48540.1) = any of Zm00001eb389290, Zm00001eb073410
Followed by: step 4
Leads on, in another pathway, to: dihydrodipicolinate reductase plastidic (in Lysine biosynthesis VI)

Reaction 4: dihydrodipicolinate reductase
L-2,3-dihydrodipicolinate + NAD(P)H + H+ → tetrahydrodipicolinate + NAD(P)+
Compartment: cytosol
Enzyme or catalyst: dihydrodipicolinate reductase, 4-hydroxy-tetrahydrodipicolinate reductase activity (EC 1.17.1.8)
Where:
  NAD(P)H = any of NADH, NADPH
  tetrahydrodipicolinate = (S)-2,3,4,5-tetrahydrodipicolinate(2-)
  NAD(P)+ = any of NAD+, NADP+
  dihydrodipicolinate reductase = any of Zm00001eb001140, Zm00001eb051410, Zm00001eb176170, Zm00001eb039850, Homologues of glyceraldehyde-3-phosphate dehydrogenase (LOC_OS02G38920.1), Zm00001eb398800, Homologues of glyceraldehyde-3-phosphate dehydrogenase (LOC_OS02G07490.1), Homologues of glyceraldehyde-3-phosphate dehydrogenase (LOC_OS08G03290.1)
  Homologues of glyceraldehyde-3-phosphate dehydrogenase (LOC_OS02G38920.1) = any of Zm00001eb246370, Zm00001eb184000
  Homologues of glyceraldehyde-3-phosphate dehydrogenase (LOC_OS02G07490.1) = any of Zm00001eb233140, Zm00001eb207270
  Homologues of glyceraldehyde-3-phosphate dehydrogenase (LOC_OS08G03290.1) = any of Zm00001eb261430, Zm00001eb173410
Leads on, in another pathway, to: diaminopimelate aminotransferase plastidic (in Lysine biosynthesis VI)

Reaction 5: diaminopimelate decarboxylase
meso-diaminopimelate → CO2 + L-Lys
Compartment: cytosol
Enzyme or catalyst: Homologues of pyridoxal-dependent decarboxylase protein (LOC_OS02G24354.1), diaminopimelate decarboxylase activity (EC 4.1.1.20)
Where:
  meso-diaminopimelate = meso-2,6-diaminopimelic acid
  L-Lys = L-lysinium(1+)
  Homologues of pyridoxal-dependent decarboxylase protein (LOC_OS02G24354.1) = any of Zm00001eb164230, Zm00001eb406820

Members (22): Zm00001eb001140, Zm00001eb039850, Zm00001eb051410, Zm00001eb064530, Zm00001eb073410, Zm00001eb094670, Zm00001eb097580, Zm00001eb142510, Zm00001eb164230, Zm00001eb173410, Zm00001eb176170, Zm00001eb177530, Zm00001eb184000, Zm00001eb207270, Zm00001eb214360, Zm00001eb233140, Zm00001eb246370, Zm00001eb261430, Zm00001eb309070, Zm00001eb389290, Zm00001eb398800, Zm00001eb406820